L-serine biosynthesis II

Organism: Physcomitrella patens
Source: MossCyc enzyme list, placed on PMN pathways by enzyme name (computationally predicted pathway/genome database)
The source copy stores no step order; order and directions below are inferred from shared metabolites.

Identifier: PWY-8011
Synonyms: glycerate–serine pathway
Pathway class: L-serine Biosynthesis
Linked pathways: 3-phospho-D-glycerate -> glycolysis IV (plant cytosol)
Expected taxonomic range: Viridiplantae
Expected taxonomic range: Viridiplantae
References: PMID 29593770, 10970181, 9177031, 21205613, 23098902, 13385257, 4315933

Summary (from the reference record of this pathway):
General Background L-serine biosynthesis is a major metabolic pathway in many organisms. Its end product, L-serine, is not only used in protein synthesis, but also as a precursor for the biosynthesis of glycine, cysteine, tryptophan, and phospholipids. In addition, it directly or indirectly serves as a source of one-carbon units for the biosynthesis of various compounds. Three different L-serine biosynthetic pathways operate in plants. The best studied pathway occurs in relation to photorespiration, where serine is formed from two molecules of glycine. Another pathway, which operates in plastids and forms 3-phosphooxypyruvate as an intermediate, is described in L-serine biosynthesis I. The third pathway, described here, is initiated in the cytosol and involves a (R)-glycerate intermediate. Sbout This Pathway The glycerate–serine pathway is initiated in the cytosol by the enzyme EC 3.1.3.38, 3-phosphoglycerate phosphatase (PGA phosphatase). This enzyme, which has been described in 1971 [PMID 10970181], has not been studied since and the gene encoding it is not known yet. The enzyme has a broad specificity, but 3-phospho-D-glycerate is its preferred substrate. It is confined to the cytosol and is active at low pH (optimum pH 5.9). Its activity was found high in a C4 plant (sorghum), where serine formation via the photorespiratory pathway is very limited due to a low or absent photorespiration. So far PGA phosphatase has only been reported from plants. The second step of the pathway is catalyzed by isoforms of glycerate dehydrogenase/hydroxypyruvate reductases (HPRs). Three isoforms of hydroxypyruvate reductase have been described in plants - a peroxisomal form (HPR1) [PMID 9177031], a cytosolic form (HPR2) [PMID 3548703, 3281657, 16667010, 2039466, 18952776], and a plastidal form (HPR3) [PMID 16666441, 21205613]. While the cytosolic isoform is the most relevant to this cytosolic pathway, it is not impossible that the pathway occurs under certain conditions also in the peroxisome or plastid [PMID 29593770]. Enzymes catalyzing the last step of the pathway, aminotransferases that form L-serine from hydroxypyruvate, exist in the peroxisome, cytosol and plastid [PMID 21205613]. The reaction can proceed with either L-alanine (EC 2.6.1.51, serine—pyruvate transaminase) or glycine (EC 2.6.1.45, serine—glyoxylate transaminase) as the amino group donor. The Arabidopsis enzyme AGT1, which is classified as EC 2.6.1.14, asparagine—oxo-acid transaminase, can transaminate hydroxypyruvate using L-alanine, L-asparagine, glycine and other amino acids [PMID 23098902]. While the first enzyme of the pathway has so far been described only from plants, the later steps of the pathway, resulting in the production of L-serine from (R)-glycerate, have been described from animals [PMID 13385257] and bacteria [PMID 4315933].

Reactions in order:
1. H2O + 3-phospho-D-glycerate => D-glycerate + phosphate (EC 3.1.3.38; 3-PHOSPHOGLYCERATE-PHOSPHATASE-RXN; location: periplasm (sensu Gram-negative Bacteria))
   no enzyme is linked to this step in the database
2. D-glycerate + NAD(P)+ <=> hydroxypyruvate + NAD(P)H + H+ (EC 1.1.1.81; HYDROXYPYRUVATE-REDUCTASE-RXN)
   enzyme: hydroxypyruvate reductase, encoded by Pp3c5_20110, Pp3c18_12500, Pp3c19_20080
3. glycine + hydroxypyruvate <=> glyoxylate + L-serine (EC 2.6.1.45; SERINE-GLYOXYLATE-AMINOTRANSFERASE-RXN)
   enzyme: serine-glyoxylate aminotransferase, encoded by Pp3c21_12100, Pp3c18_8240, Pp3c19_17500, Pp3c1_24350, Pp3c10_5790
4. L-alanine + hydroxypyruvate <=> pyruvate + L-serine (EC 2.6.1.51; SERINE--PYRUVATE-AMINOTRANSFERASE-RXN)
   no enzyme is linked to this step in the database
   follows step 2

Genes (8): Pp3c5_20110, Pp3c18_12500, Pp3c19_20080, Pp3c21_12100, Pp3c18_8240, Pp3c19_17500, Pp3c1_24350, Pp3c10_5790
